Organism: Musa acuminata
Source: MapMan bin assignment (PLAZA 5.0)

Genes assigned to this bin (6):
Ma03_g16280, Ma08_g04140, Ma05_g06080, Ma02_g08420, Ma02_g21440, Ma01_g07960

MapMan bin: Chromatin organisation > post-translational histone modification > histone deacetylation > HD1 histone deacetylase family > class-I histone deacetylase activities > SNL-HDA19 histone deacetylase complex > deacetylase component HDA19
Identifier: 12.3.2.1.1.2.1
Parent bin: Chromatin organisation > post-translational histone modification > histone deacetylation > HD1 histone deacetylase family > class-I histone deacetylase activities > SNL-HDA19 histone deacetylase complex
